# Styrene degradation - Streptomyces laurentii
KEGG pathway slau00643
Organism: Streptomyces laurentii (Prokaryotes > Bacteria > Actinomycetota > Streptomyces)
Genes are placed on KEGG's reference pathway by orthology. The organism may not use every step.
Class: Metabolism > Xenobiotics biodegradation and metabolism

## Reactions
  Homogentisate => 4-Maleylacetoacetate. Homogentisate + Oxygen <=> 4-Maleylacetoacetate (R02519, EC 1.13.11.5). Catalysed by homogentisate 1,2-dioxygenase: SLA_1258.
  4-Fumarylacetoacetate => Fumarate + Acetoacetate. Acetoacetate + Fumarate <=> 4-Fumarylacetoacetate + H2O (R01364, EC 3.7.1.2). Catalysed by fumarylacetoacetase: SLA_4398.
  Acrylamide => Acrylic acid. Acrylic acid + Ammonia <=> Acrylamide + H2O (R05551, EC 3.5.1.4). Catalysed by amidase: SLA_0523, SLA_6233.
  2-Phenylacetamide => Phenylacetic acid. 2-Phenylacetamide + H2O <=> Phenylacetic acid + Ammonia (R02540, EC 3.5.1.4). Catalysed by amidase: SLA_0523, SLA_6233.
  Phenylacetonitrile => Phenylacetic acid. Phenylacetonitrile + 2 H2O <=> Phenylacetic acid + Ammonia (R07855, EC 3.5.5.1). Catalysed by nitrilase: SLA_0013.
